Organism: Triticum turgidum
Source: MapMan bin assignment (PLAZA 5.0)

Genes assigned to this bin (1):
- TRITD5Av1G254340

MapMan bin: DNA damage response > nucleotide excision repair (NER) > XPF-ERCC1 DNA repair endonuclease complex > endonuclease component XPF
Identifier: 14.6.4.1
Parent bin: DNA damage response > nucleotide excision repair (NER) > XPF-ERCC1 DNA repair endonuclease complex
